Glycogen biosynthesis in Maudiozyma saulgeensis

Class: Glycan biosynthesis. Proteins placed by automatic annotation (unreviewed entries).

Member: glycogen(starch) synthase (EC 2.4.1.11). Genes: KASA_0P00990G (A0A1X7QZU9), KASA_0P04158G (A0A1X7R0M1)
  [(1->4)-alpha-D-glucosyl](n) + UDP-alpha-D-glucose = [(1->4)-alpha-D-glucosyl](n+1) + UDP + H(+) [RHEA:18549]
Other members. Genes: KASA_0I02112G (A0A1X7R975)
